Organism: Aegilops tauschii
Source: MapMan bin assignment (PLAZA 5.0)

Genes assigned to this bin (4):
AET2Gv21097400, AET3Gv20877300, AET6Gv20868500, AET6Gv20869900

MapMan bin: Protein biosynthesis > mRNA quality control > NGD No-Go Decay > DOM34-HBS1 aberrant mRNA detection complex > component DOM34/LML1
Identifier: 17.3.3.1.1
Parent bin: Protein biosynthesis > mRNA quality control > NGD No-Go Decay > DOM34-HBS1 aberrant mRNA detection complex
